Organism: Ureibacillus sinduriensis BLB-1 = JCM 15800. Proteins placed by automatic annotation (unreviewed entries).

Sub-pathway: menaquinol from 1,4-dihydroxy-2-naphthoate
Step 1 of 2: 1,4-dihydroxy-2-naphthoate polyprenyltransferase (EC 2.5.1.74). Genes: menA (CD33_07935, A0A0A3I0C3)
  an all-trans-polyprenyl diphosphate + 1,4-dihydroxy-2-naphthoate + H(+) = a 2-demethylmenaquinol + CO2 + diphosphate [RHEA:26478]
Step 2 of 2: demethylmenaquinone methyltransferase (EC 2.1.1.163). Genes: menG (CD33_19280, A0A0A3HNI1)
  a 2-demethylmenaquinol + S-adenosyl-L-methionine = a menaquinol + S-adenosyl-L-homocysteine + H(+) [RHEA:42640]

Not placed at a step:
Member: o-succinylbenzoate synthase (EC 4.2.1.113). Genes: menC (CD33_03215, A0A0A3IR80)
  (1R,6R)-6-hydroxy-2-succinyl-cyclohexa-2,4-diene-1-carboxylate = 2-succinylbenzoate + H2O [RHEA:10196]
Member: o-succinylbenzoate--CoA ligase (EC 6.2.1.26). Genes: menE (CD33_01220, A0A0A3I6U2)
  2-succinylbenzoate + ATP + CoA = 2-succinylbenzoyl-CoA + AMP + diphosphate [RHEA:17009]
Member: 2-succinyl-5-enolpyruvyl-6-hydroxy-3-cyclohexene-1-carboxylic-acid synthase (EC 2.2.1.9). Genes: menD (CD33_01200, A0A0A3I4H3)
  isochorismate + 2-oxoglutarate + H(+) = 5-enolpyruvoyl-6-hydroxy-2-succinyl-cyclohex-3-ene-1-carboxylate + CO2 [RHEA:25593]
Member: 2-succinyl-6-hydroxy-2,4-cyclohexadiene-1-carboxylate synthase (EC 4.2.99.20). Genes: menH (CD33_01205, A0A0A3I0Q0)
  5-enolpyruvoyl-6-hydroxy-2-succinyl-cyclohex-3-ene-1-carboxylate = (1R,6R)-6-hydroxy-2-succinyl-cyclohexa-2,4-diene-1-carboxylate + pyruvate [RHEA:25597]
Member: 1,4-dihydroxy-2-naphthoyl-CoA synthase (EC 4.1.3.36). Genes: menB (CD33_01210, A0A0A3IU98)
  2-succinylbenzoyl-CoA + H(+) = 1,4-dihydroxy-2-naphthoyl-CoA + H2O [RHEA:26562]

Pathway: menaquinone biosynthesis (quinol/quinone metabolism) in Ureibacillus sinduriensis BLB-1 = JCM 15800.
